# Multi-process regulation > Rop-GTPase regulatory system > GTPase interactive protein kinase (RBK/RRK)

Organism: Aegilops tauschii
Source: MapMan bin assignment (PLAZA 5.0)

Genes assigned to this bin (5):
AET7Gv20889800 AET7Gv21230700 AET7Gv21047300 AET2Gv21108200 AET7Gv21184700

Identifier: 27.4.7
Parent bin: Multi-process regulation > Rop-GTPase regulatory system
